ecModel_batch_improved (Yeast-Species-GEMs, ec_Lachancea_thermotolerans_GEM): Reactions with no subsystem (part 10 of 18)
Organism: Lachancea thermotolerans
3504 reactions and 642 genes.

reaction | equation | compartment | EC | gene rule | PMID
phosphatidylethanolamine (1-16:1, 2-18:1) [endoplasmic reticulum membrane] SLIME rxn | phosphatidylethanolamine (1-16:1, 2-18:1) [endoplasmic reticulum membrane] -> 0.715992 phosphatidylethanolamine backbone [endoplasmic reticulum membrane] + 0.254413 C16:1 chain [cytoplasm] + 0.282467 C18:1 chain [cytoplasm] | several | - | - | -
phosphatidylethanolamine (1-16:1, 2-18:1) transport, ER membrane-lipid particle | phosphatidylethanolamine (1-16:1, 2-18:1) [endoplasmic reticulum membrane] -> phosphatidylethanolamine (1-16:1, 2-18:1) [lipid particle] | several | - | - | -
phosphatidylethanolamine (1-16:1, 2-18:1) transport, ER membrane-lipid particle (reversible) | phosphatidylethanolamine (1-16:1, 2-18:1) [lipid particle] -> phosphatidylethanolamine (1-16:1, 2-18:1) [endoplasmic reticulum membrane] | several | - | - | -
phosphatidylethanolamine (1-16:1, 2-18:1) transport, mitochondrial membrane-ER membrane (reversible) | phosphatidylethanolamine (1-16:1, 2-18:1) [endoplasmic reticulum membrane] -> phosphatidylethanolamine (1-16:1, 2-18:1) [mitochondrial membrane] | several | - | - | -
phosphatidylethanolamine (1-16:1, 2-18:1) transport, mitochondrial membrane-ER membrane | phosphatidylethanolamine (1-16:1, 2-18:1) [mitochondrial membrane] -> phosphatidylethanolamine (1-16:1, 2-18:1) [endoplasmic reticulum membrane] | several | - | - | -
phosphatidylethanolamine (1-16:1, 2-18:1) transport, vacuolar membrane-ER membrane (reversible) | phosphatidylethanolamine (1-16:1, 2-18:1) [endoplasmic reticulum membrane] -> phosphatidylethanolamine (1-16:1, 2-18:1) [vacuolar membrane] | several | - | - | -
phosphatidylethanolamine (1-16:1, 2-18:1) transport, vacuolar membrane-ER membrane | phosphatidylethanolamine (1-16:1, 2-18:1) [vacuolar membrane] -> phosphatidylethanolamine (1-16:1, 2-18:1) [endoplasmic reticulum membrane] | several | - | - | -
phosphatidylethanolamine (1-16:1, 2-18:1) transport, ER membrane-cell envelope (arm) | phosphatidylethanolamine (1-16:1, 2-18:1) -> pmet_r_3890 | endoplasmic reticulum membrane | - | C5DN59_LACTC or C5DG38_LACTC | -
phosphatidylethanolamine (1-16:1, 2-18:1) transport, ER membrane-cell envelope (No1) | 1.0288e-10 prot_C5DN59 [cytoplasm] + pmet_r_3890 [endoplasmic reticulum membrane] -> phosphatidylethanolamine (1-16:1, 2-18:1) [cell envelope] | several | - | C5DN59_LACTC | -
phosphatidylethanolamine (1-16:1, 2-18:1) transport, ER membrane-cell envelope (reversible) (arm) | phosphatidylethanolamine (1-16:1, 2-18:1) -> pmet_r_3890_REV | cell envelope | - | C5DN59_LACTC or C5DG38_LACTC | -
phosphatidylethanolamine (1-16:1, 2-18:1) transport, ER membrane-cell envelope (reversible) (No1) | 1.0288e-10 prot_C5DN59 [cytoplasm] + pmet_r_3890_REV [cell envelope] -> phosphatidylethanolamine (1-16:1, 2-18:1) [endoplasmic reticulum membrane] | several | - | C5DN59_LACTC | -
phosphatidylethanolamine (1-16:1, 2-18:1) transport, Golgi membrane-ER membrane (reversible) (arm) | phosphatidylethanolamine (1-16:1, 2-18:1) -> pmet_r_3826_REV | endoplasmic reticulum membrane | - | C5DN59_LACTC or C5DG38_LACTC | -
phosphatidylethanolamine (1-16:1, 2-18:1) transport, Golgi membrane-ER membrane (reversible) (No1) | 1.0288e-10 prot_C5DN59 [cytoplasm] + pmet_r_3826_REV [endoplasmic reticulum membrane] -> phosphatidylethanolamine (1-16:1, 2-18:1) [Golgi membrane] | several | - | C5DN59_LACTC | -
phosphatidylethanolamine (1-16:1, 2-18:1) transport, Golgi membrane-ER membrane (arm) | phosphatidylethanolamine (1-16:1, 2-18:1) -> pmet_r_3826 | Golgi membrane | - | C5DN59_LACTC or C5DG38_LACTC | -
phosphatidylethanolamine (1-16:1, 2-18:1) transport, Golgi membrane-ER membrane (No1) | 1.0288e-10 prot_C5DN59 [cytoplasm] + pmet_r_3826 [Golgi membrane] -> phosphatidylethanolamine (1-16:1, 2-18:1) [endoplasmic reticulum membrane] | several | - | C5DN59_LACTC | -
phosphatidylethanolamine (1-16:1, 2-18:1) transport, Golgi membrane-ER membrane (reversible) (No2) | 1.0288e-10 prot_C5DG38 [cytoplasm] + pmet_r_3826_REV [endoplasmic reticulum membrane] -> phosphatidylethanolamine (1-16:1, 2-18:1) [Golgi membrane] | several | - | C5DG38_LACTC | -
phosphatidylethanolamine (1-16:1, 2-18:1) transport, ER membrane-cell envelope (reversible) (No2) | 1.0288e-10 prot_C5DG38 [cytoplasm] + pmet_r_3890_REV [cell envelope] -> phosphatidylethanolamine (1-16:1, 2-18:1) [endoplasmic reticulum membrane] | several | - | C5DG38_LACTC | -
phosphatidylethanolamine (1-16:1, 2-18:1) transport, ER membrane-cell envelope (No2) | 1.0288e-10 prot_C5DG38 [cytoplasm] + pmet_r_3890 [endoplasmic reticulum membrane] -> phosphatidylethanolamine (1-16:1, 2-18:1) [cell envelope] | several | - | C5DG38_LACTC | -
phosphatidylethanolamine (1-18:0, 2-18:1) transport, Golgi membrane-ER membrane (No2) | 1.0288e-10 prot_C5DG38 [cytoplasm] + pmet_r_3827 [Golgi membrane] -> phosphatidylethanolamine (1-18:0, 2-18:1) [endoplasmic reticulum membrane] | several | - | C5DG38_LACTC | -
phosphatidylethanolamine (1-18:0, 2-18:1) [endoplasmic reticulum membrane] SLIME rxn | phosphatidylethanolamine (1-18:0, 2-18:1) [endoplasmic reticulum membrane] -> 0.746062 phosphatidylethanolamine backbone [endoplasmic reticulum membrane] + 0.284483 C18:0 chain [cytoplasm] + 0.282467 C18:1 chain [cytoplasm] | several | - | - | -
phosphatidylethanolamine (1-18:0, 2-18:1) transport, ER membrane-lipid particle | phosphatidylethanolamine (1-18:0, 2-18:1) [endoplasmic reticulum membrane] -> phosphatidylethanolamine (1-18:0, 2-18:1) [lipid particle] | several | - | - | -
phosphatidylethanolamine (1-18:0, 2-18:1) transport, ER membrane-lipid particle (reversible) | phosphatidylethanolamine (1-18:0, 2-18:1) [lipid particle] -> phosphatidylethanolamine (1-18:0, 2-18:1) [endoplasmic reticulum membrane] | several | - | - | -
phosphatidylethanolamine (1-18:0, 2-18:1) transport, mitochondrial membrane-ER membrane (reversible) | phosphatidylethanolamine (1-18:0, 2-18:1) [endoplasmic reticulum membrane] -> phosphatidylethanolamine (1-18:0, 2-18:1) [mitochondrial membrane] | several | - | - | -
phosphatidylethanolamine (1-18:0, 2-18:1) transport, mitochondrial membrane-ER membrane | phosphatidylethanolamine (1-18:0, 2-18:1) [mitochondrial membrane] -> phosphatidylethanolamine (1-18:0, 2-18:1) [endoplasmic reticulum membrane] | several | - | - | -
phosphatidylethanolamine (1-18:0, 2-18:1) transport, vacuolar membrane-ER membrane (reversible) | phosphatidylethanolamine (1-18:0, 2-18:1) [endoplasmic reticulum membrane] -> phosphatidylethanolamine (1-18:0, 2-18:1) [vacuolar membrane] | several | - | - | -
phosphatidylethanolamine (1-18:0, 2-18:1) transport, vacuolar membrane-ER membrane | phosphatidylethanolamine (1-18:0, 2-18:1) [vacuolar membrane] -> phosphatidylethanolamine (1-18:0, 2-18:1) [endoplasmic reticulum membrane] | several | - | - | -
phosphatidylethanolamine (1-18:0, 2-18:1) transport, ER membrane-cell envelope (arm) | phosphatidylethanolamine (1-18:0, 2-18:1) -> pmet_r_3891 | endoplasmic reticulum membrane | - | C5DN59_LACTC or C5DG38_LACTC | -
phosphatidylethanolamine (1-18:0, 2-18:1) transport, ER membrane-cell envelope (No1) | 1.0288e-10 prot_C5DN59 [cytoplasm] + pmet_r_3891 [endoplasmic reticulum membrane] -> phosphatidylethanolamine (1-18:0, 2-18:1) [cell envelope] | several | - | C5DN59_LACTC | -
phosphatidylethanolamine (1-18:0, 2-18:1) transport, ER membrane-cell envelope (reversible) (arm) | phosphatidylethanolamine (1-18:0, 2-18:1) -> pmet_r_3891_REV | cell envelope | - | C5DN59_LACTC or C5DG38_LACTC | -
phosphatidylethanolamine (1-18:0, 2-18:1) transport, ER membrane-cell envelope (reversible) (No1) | 1.0288e-10 prot_C5DN59 [cytoplasm] + pmet_r_3891_REV [cell envelope] -> phosphatidylethanolamine (1-18:0, 2-18:1) [endoplasmic reticulum membrane] | several | - | C5DN59_LACTC | -
phosphatidylethanolamine (1-18:0, 2-18:1) transport, Golgi membrane-ER membrane (reversible) (arm) | phosphatidylethanolamine (1-18:0, 2-18:1) -> pmet_r_3827_REV | endoplasmic reticulum membrane | - | C5DN59_LACTC or C5DG38_LACTC | -
phosphatidylethanolamine (1-18:0, 2-18:1) transport, Golgi membrane-ER membrane (reversible) (No1) | 1.0288e-10 prot_C5DN59 [cytoplasm] + pmet_r_3827_REV [endoplasmic reticulum membrane] -> phosphatidylethanolamine (1-18:0, 2-18:1) [Golgi membrane] | several | - | C5DN59_LACTC | -
phosphatidylethanolamine (1-18:0, 2-18:1) transport, Golgi membrane-ER membrane (arm) | phosphatidylethanolamine (1-18:0, 2-18:1) -> pmet_r_3827 | Golgi membrane | - | C5DN59_LACTC or C5DG38_LACTC | -
phosphatidylethanolamine (1-18:0, 2-18:1) transport, Golgi membrane-ER membrane (No1) | 1.0288e-10 prot_C5DN59 [cytoplasm] + pmet_r_3827 [Golgi membrane] -> phosphatidylethanolamine (1-18:0, 2-18:1) [endoplasmic reticulum membrane] | several | - | C5DN59_LACTC | -
phosphatidylethanolamine (1-18:0, 2-18:1) transport, Golgi membrane-ER membrane (reversible) (No2) | 1.0288e-10 prot_C5DG38 [cytoplasm] + pmet_r_3827_REV [endoplasmic reticulum membrane] -> phosphatidylethanolamine (1-18:0, 2-18:1) [Golgi membrane] | several | - | C5DG38_LACTC | -
phosphatidylethanolamine (1-18:0, 2-18:1) transport, ER membrane-cell envelope (reversible) (No2) | 1.0288e-10 prot_C5DG38 [cytoplasm] + pmet_r_3891_REV [cell envelope] -> phosphatidylethanolamine (1-18:0, 2-18:1) [endoplasmic reticulum membrane] | several | - | C5DG38_LACTC | -
phosphatidylethanolamine (1-18:0, 2-18:1) transport, ER membrane-cell envelope (No2) | 1.0288e-10 prot_C5DG38 [cytoplasm] + pmet_r_3891 [endoplasmic reticulum membrane] -> phosphatidylethanolamine (1-18:0, 2-18:1) [cell envelope] | several | - | C5DG38_LACTC | -
phosphatidylethanolamine (1-18:1, 2-18:1) transport, Golgi membrane-ER membrane (No2) | 1.0288e-10 prot_C5DG38 [cytoplasm] + pmet_r_3828 [Golgi membrane] -> phosphatidylethanolamine (1-18:1, 2-18:1) [endoplasmic reticulum membrane] | several | - | C5DG38_LACTC | -
phosphatidylethanolamine (1-18:1, 2-18:1) [endoplasmic reticulum membrane] SLIME rxn | phosphatidylethanolamine (1-18:1, 2-18:1) [endoplasmic reticulum membrane] -> 0.744046 phosphatidylethanolamine backbone [endoplasmic reticulum membrane] + 0.564934 C18:1 chain [cytoplasm] | several | - | - | -
phosphatidylethanolamine (1-18:1, 2-18:1) transport, ER membrane-lipid particle | phosphatidylethanolamine (1-18:1, 2-18:1) [endoplasmic reticulum membrane] -> phosphatidylethanolamine (1-18:1, 2-18:1) [lipid particle] | several | - | - | -
phosphatidylethanolamine (1-18:1, 2-18:1) transport, ER membrane-lipid particle (reversible) | phosphatidylethanolamine (1-18:1, 2-18:1) [lipid particle] -> phosphatidylethanolamine (1-18:1, 2-18:1) [endoplasmic reticulum membrane] | several | - | - | -
phosphatidylethanolamine (1-18:1, 2-18:1) transport, mitochondrial membrane-ER membrane (reversible) | phosphatidylethanolamine (1-18:1, 2-18:1) [endoplasmic reticulum membrane] -> phosphatidylethanolamine (1-18:1, 2-18:1) [mitochondrial membrane] | several | - | - | -
phosphatidylethanolamine (1-18:1, 2-18:1) transport, mitochondrial membrane-ER membrane | phosphatidylethanolamine (1-18:1, 2-18:1) [mitochondrial membrane] -> phosphatidylethanolamine (1-18:1, 2-18:1) [endoplasmic reticulum membrane] | several | - | - | -
phosphatidylethanolamine (1-18:1, 2-18:1) transport, vacuolar membrane-ER membrane (reversible) | phosphatidylethanolamine (1-18:1, 2-18:1) [endoplasmic reticulum membrane] -> phosphatidylethanolamine (1-18:1, 2-18:1) [vacuolar membrane] | several | - | - | -
phosphatidylethanolamine (1-18:1, 2-18:1) transport, vacuolar membrane-ER membrane | phosphatidylethanolamine (1-18:1, 2-18:1) [vacuolar membrane] -> phosphatidylethanolamine (1-18:1, 2-18:1) [endoplasmic reticulum membrane] | several | - | - | -
phosphatidylethanolamine (1-18:1, 2-18:1) transport, ER membrane-cell envelope (arm) | phosphatidylethanolamine (1-18:1, 2-18:1) -> pmet_r_3892 | endoplasmic reticulum membrane | - | C5DN59_LACTC or C5DG38_LACTC | -
phosphatidylethanolamine (1-18:1, 2-18:1) transport, ER membrane-cell envelope (No1) | 1.0288e-10 prot_C5DN59 [cytoplasm] + pmet_r_3892 [endoplasmic reticulum membrane] -> phosphatidylethanolamine (1-18:1, 2-18:1) [cell envelope] | several | - | C5DN59_LACTC | -
phosphatidylethanolamine (1-18:1, 2-18:1) transport, ER membrane-cell envelope (reversible) (arm) | phosphatidylethanolamine (1-18:1, 2-18:1) -> pmet_r_3892_REV | cell envelope | - | C5DN59_LACTC or C5DG38_LACTC | -
phosphatidylethanolamine (1-18:1, 2-18:1) transport, ER membrane-cell envelope (reversible) (No1) | 1.0288e-10 prot_C5DN59 [cytoplasm] + pmet_r_3892_REV [cell envelope] -> phosphatidylethanolamine (1-18:1, 2-18:1) [endoplasmic reticulum membrane] | several | - | C5DN59_LACTC | -
phosphatidylethanolamine (1-18:1, 2-18:1) transport, Golgi membrane-ER membrane (reversible) (arm) | phosphatidylethanolamine (1-18:1, 2-18:1) -> pmet_r_3828_REV | endoplasmic reticulum membrane | - | C5DN59_LACTC or C5DG38_LACTC | -
phosphatidylethanolamine (1-18:1, 2-18:1) transport, Golgi membrane-ER membrane (reversible) (No1) | 1.0288e-10 prot_C5DN59 [cytoplasm] + pmet_r_3828_REV [endoplasmic reticulum membrane] -> phosphatidylethanolamine (1-18:1, 2-18:1) [Golgi membrane] | several | - | C5DN59_LACTC | -
phosphatidylethanolamine (1-18:1, 2-18:1) transport, Golgi membrane-ER membrane (arm) | phosphatidylethanolamine (1-18:1, 2-18:1) -> pmet_r_3828 | Golgi membrane | - | C5DN59_LACTC or C5DG38_LACTC | -
phosphatidylethanolamine (1-18:1, 2-18:1) transport, Golgi membrane-ER membrane (No1) | 1.0288e-10 prot_C5DN59 [cytoplasm] + pmet_r_3828 [Golgi membrane] -> phosphatidylethanolamine (1-18:1, 2-18:1) [endoplasmic reticulum membrane] | several | - | C5DN59_LACTC | -
phosphatidylethanolamine (1-18:1, 2-18:1) transport, Golgi membrane-ER membrane (reversible) (No2) | 1.0288e-10 prot_C5DG38 [cytoplasm] + pmet_r_3828_REV [endoplasmic reticulum membrane] -> phosphatidylethanolamine (1-18:1, 2-18:1) [Golgi membrane] | several | - | C5DG38_LACTC | -
phosphatidylethanolamine (1-18:1, 2-18:1) transport, ER membrane-cell envelope (reversible) (No2) | 1.0288e-10 prot_C5DG38 [cytoplasm] + pmet_r_3892_REV [cell envelope] -> phosphatidylethanolamine (1-18:1, 2-18:1) [endoplasmic reticulum membrane] | several | - | C5DG38_LACTC | -
phosphatidylethanolamine (1-18:1, 2-18:1) transport, ER membrane-cell envelope (No2) | 1.0288e-10 prot_C5DG38 [cytoplasm] + pmet_r_3892 [endoplasmic reticulum membrane] -> phosphatidylethanolamine (1-18:1, 2-18:1) [cell envelope] | several | - | C5DG38_LACTC | -
O-Phosphoryl-Ethanolamine transport in via proton symport (No2) | 0.00012237 prot_C5DG38 [cytoplasm] + pmet_r_4457 [extracellular] -> H+ [cytoplasm] + O-phosphoethanolamine [cytoplasm] | several | - | C5DG38_LACTC | -
O-phosphoethanolamine transport | H+ [cytoplasm] + O-phosphoethanolamine [cytoplasm] -> H+ [endoplasmic reticulum] + O-phosphoethanolamine [endoplasmic reticulum] | several | - | - | -
O-phosphoethanolamine transport (reversible) | H+ [endoplasmic reticulum] + O-phosphoethanolamine [endoplasmic reticulum] -> H+ [cytoplasm] + O-phosphoethanolamine [cytoplasm] | several | - | - | -
O-Phosphoryl-Ethanolamine transport in via proton symport (reversible) (arm) | H+ + O-phosphoethanolamine -> pmet_r_4457_REV | cytoplasm | - | C5DN59_LACTC or C5DG38_LACTC | -
O-Phosphoryl-Ethanolamine transport in via proton symport (reversible) (No1) | 0.00012237 prot_C5DN59 [cytoplasm] + pmet_r_4457_REV [cytoplasm] -> H+ [extracellular] + O-phosphoethanolamine [extracellular] | several | - | C5DN59_LACTC | -
O-Phosphoryl-Ethanolamine transport in via proton symport (arm) | H+ + O-phosphoethanolamine -> pmet_r_4457 | extracellular | - | C5DN59_LACTC or C5DG38_LACTC | -
O-Phosphoryl-Ethanolamine transport in via proton symport (No1) | 0.00012237 prot_C5DN59 [cytoplasm] + pmet_r_4457 [extracellular] -> H+ [cytoplasm] + O-phosphoethanolamine [cytoplasm] | several | - | C5DN59_LACTC | -
O-Phosphoryl-Ethanolamine transport in via proton symport (reversible) (No2) | 0.00012237 prot_C5DG38 [cytoplasm] + pmet_r_4457_REV [cytoplasm] -> H+ [extracellular] + O-phosphoethanolamine [extracellular] | several | - | C5DG38_LACTC | -
draw_prot_C5DG49 | 54.2447 prot_pool -> prot_C5DG49 | cytoplasm | - | C5DG49_LACTC | -
draw_prot_C5DG93 | 24.2184 prot_pool -> prot_C5DG93 | cytoplasm | - | C5DG93_LACTC | -
draw_prot_C5DG98 | 53.5529 prot_pool -> prot_C5DG98 | cytoplasm | - | C5DG98_LACTC | -
draw_prot_C5DGA3 | 84.8987 prot_pool -> prot_C5DGA3 | cytoplasm | - | C5DGA3_LACTC | -
draw_prot_C5DGB0 | 21.4165 prot_pool -> prot_C5DGB0 | cytoplasm | - | C5DGB0_LACTC | -
draw_prot_C5DGB6 | 97.4363 prot_pool -> prot_C5DGB6 | cytoplasm | - | CHO2_LACTC | -
draw_prot_C5DGB8 | 37.5436 prot_pool -> prot_C5DGB8 | cytoplasm | - | C5DGB8_LACTC | -
draw_prot_C5DGC1 | 54.1151 prot_pool -> prot_C5DGC1 | cytoplasm | - | C5DGC1_LACTC | -
draw_prot_C5DGC6 | 45.8108 prot_pool -> prot_C5DGC6 | cytoplasm | - | C5DGC6_LACTC | -
draw_prot_C5DGD0 | 18.7427 prot_pool -> prot_C5DGD0 | cytoplasm | - | C5DGD0_LACTC | -
draw_prot_C5DGD9 | 74.0563 prot_pool -> prot_C5DGD9 | cytoplasm | - | C5DGD9_LACTC | -
draw_prot_C5DGE5 | 46.1385 prot_pool -> prot_C5DGE5 | cytoplasm | - | C5DGE5_LACTC | -
draw_prot_C5DGF5 | 41.4864 prot_pool -> prot_C5DGF5 | cytoplasm | - | C5DGF5_LACTC | -
draw_prot_C5DGI0 | 47.5949 prot_pool -> prot_C5DGI0 | cytoplasm | - | C5DGI0_LACTC | -
draw_prot_C5DGI5 | 41.5812 prot_pool -> prot_C5DGI5 | cytoplasm | - | C5DGI5_LACTC | -
draw_prot_C5DGL6 | 22.3571 prot_pool -> prot_C5DGL6 | cytoplasm | - | C5DGL6_LACTC | -
draw_prot_C5DGM4 | 8.7381 prot_pool -> prot_C5DGM4 | cytoplasm | - | C5DGM4_LACTC | -
draw_prot_C5DGP5 | 76.6678 prot_pool -> prot_C5DGP5 | cytoplasm | - | C5DGP5_LACTC | -
Tyramine:oxygen oxidoreductase(deaminating)(flavin-containing) (No1) | H2O + oxygen + tyramine + 3.4722e-06 prot_C5DGP5 -> ammonium + hydrogen peroxide + (4-hydroxyphenyl)acetaldehyde | cytoplasm | - | C5DGP5_LACTC | -
Phenethylamine:oxygen oxidoreductase (deaminating) (No1) | H2O + oxygen + phenylethylamine + 6.9793e-06 prot_C5DGP5 -> ammonium + hydrogen peroxide + phenylacetaldehyde | cytoplasm | - | C5DGP5_LACTC | -
phenylacetaldehyde transport | phenylacetaldehyde [cytoplasm] -> phenylacetaldehyde [extracellular] | several | - | - | -
phenylacetaldehyde transport (reversible) | phenylacetaldehyde [extracellular] -> phenylacetaldehyde [cytoplasm] | several | - | - | -
phenylacetaldehyde transport | phenylacetaldehyde [cytoplasm] -> phenylacetaldehyde [mitochondrion] | several | - | - | -
phenylacetaldehyde transport (reversible) | phenylacetaldehyde [mitochondrion] -> phenylacetaldehyde [cytoplasm] | several | - | - | -
primary-amine oxidase (No1) | H2O + oxygen + trimethylenediamine + 0.00039683 prot_C5DGP5 -> 3-aminopropanal + ammonium + hydrogen peroxide | cytoplasm | - | C5DGP5_LACTC | -
"4-(2-Aminoethyl)-1,2-benzenediol:oxygen oxidoreductase(deaminating)(flavin-containing)" (No1) | H2O + oxygen + dopamine + 2.0576e-06 prot_C5DGP5 -> ammonium + hydrogen peroxide + 3,4-dihydroxyphenylacetaldehyde | cytoplasm | - | C5DGP5_LACTC | -
methylamine:oxygen oxidoreductase (deaminating) (copper-containing) (No1) | H2O + oxygen + methylamine + 4.9603e-05 prot_C5DGP5 -> ammonium + formaldehyde + hydrogen peroxide | cytoplasm | - | C5DGP5_LACTC | -
draw_prot_C5DGQ6 | 55.5679 prot_pool -> prot_C5DGQ6 | cytoplasm | - | C5DGQ6_LACTC | -
draw_prot_C5DGT9 | 39.1858 prot_pool -> prot_C5DGT9 | cytoplasm | - | C5DGT9_LACTC | -
draw_prot_C5DGY9 | 34.7243 prot_pool -> prot_C5DGY9 | cytoplasm | - | C5DGY9_LACTC | -
draw_prot_C5DGZ5 | 41.4502 prot_pool -> prot_C5DGZ5 | cytoplasm | - | LIPA_LACTC | -
draw_prot_C5DH26 | 71.0928 prot_pool -> prot_C5DH26 | cytoplasm | - | C5DH26_LACTC | -
draw_prot_C5DH67 | 48.0686 prot_pool -> prot_C5DH67 | cytoplasm | - | C5DH67_LACTC | -
draw_prot_C5DH73 | 15.7452 prot_pool -> prot_C5DH73 | cytoplasm | - | C5DH73_LACTC | -
superoxide:superoxide oxidoreductase (No1) | 2 H+ + 2 superoxide + 2.7778e-09 prot_C5DH73 -> hydrogen peroxide + oxygen | cytoplasm | - | C5DH73_LACTC | -
superoxide:superoxide oxidoreductase (reversible) (No1) | hydrogen peroxide + oxygen + 2.7778e-09 prot_C5DH73 -> 2 H+ + 2 superoxide | cytoplasm | - | C5DH73_LACTC | -
draw_prot_C5DH74 | 64.455 prot_pool -> prot_C5DH74 | cytoplasm | - | C5DH74_LACTC | -
draw_prot_C5DHF7 | 10.1456 prot_pool -> prot_C5DHF7 | cytoplasm | - | C5DHF7_LACTC | -
draw_prot_C5DHI6 | 29.8034 prot_pool -> prot_C5DHI6 | cytoplasm | - | C5DHI6_LACTC | -
draw_prot_C5DHL1 | 45.1949 prot_pool -> prot_C5DHL1 | cytoplasm | - | MTNA_LACTC | -
5-methylthioribose-1-phosphate isomerase (No1) | S-methyl-5-thio-alpha-D-ribose 1-phosphate + 1.6633e-08 prot_C5DHL1 -> S-methyl-5-thio-D-ribulose 1-phosphate | cytoplasm | - | MTNA_LACTC | -
5-methylthioribose-1-phosphate isomerase (reversible) (No1) | S-methyl-5-thio-D-ribulose 1-phosphate + 1.6633e-08 prot_C5DHL1 -> S-methyl-5-thio-alpha-D-ribose 1-phosphate | cytoplasm | - | MTNA_LACTC | -
draw_prot_C5DHM7 | 25.0733 prot_pool -> prot_C5DHM7 | cytoplasm | - | C5DHM7_LACTC | -
draw_prot_C5DHN3 | 30.097 prot_pool -> prot_C5DHN3 | cytoplasm | - | C5DHN3_LACTC | -
draw_prot_C5DHR7 | 17.0662 prot_pool -> prot_C5DHR7 | cytoplasm | - | C5DHR7_LACTC | -
draw_prot_C5DHV1 | 76.6524 prot_pool -> prot_C5DHV1 | cytoplasm | - | C5DHV1_LACTC | -
draw_prot_C5DHW7 | 86.1658 prot_pool -> prot_C5DHW7 | cytoplasm | - | C5DHW7_LACTC | -
draw_prot_C5DHY0 | 136.01 prot_pool -> prot_C5DHY0 | cytoplasm | - | C5DHY0_LACTC | -
Calcium-transporting ATPase 2 (EC 3.6.3.8) (Vacuolar Ca(2+)-ATPase) (No1) | H2O [vacuole] + Ca(2+) [cytoplasm] + ATP [vacuole] + 7.8468e-07 prot_C5DHY0 [cytoplasm] -> H+ [vacuole] + phosphate [vacuole] + Ca(2+) [vacuole] + ADP [vacuole] | several | - | C5DHY0_LACTC | -
draw_prot_C5DI09 | 51.1743 prot_pool -> prot_C5DI09 | cytoplasm | - | C5DI09_LACTC | -
draw_prot_C5DI33 | 9.7138 prot_pool -> prot_C5DI33 | cytoplasm | - | C5DI33_LACTC | -
draw_prot_C5DI34 | 112.935 prot_pool -> prot_C5DI34 | cytoplasm | - | C5DI34_LACTC | -
draw_prot_C5DI45 | 36.1285 prot_pool -> prot_C5DI45 | cytoplasm | - | C5DI45_LACTC | -
draw_prot_C5DI74 | 25.1747 prot_pool -> prot_C5DI74 | cytoplasm | - | C5DI74_LACTC | -
draw_prot_C5DI84 | 21.1568 prot_pool -> prot_C5DI84 | cytoplasm | - | C5DI84_LACTC | -
draw_prot_C5DI86 | 61.8288 prot_pool -> prot_C5DI86 | cytoplasm | - | C5DI86_LACTC | -
draw_prot_C5DI88 | 74.2405 prot_pool -> prot_C5DI88 | cytoplasm | - | C5DI88_LACTC | -
draw_prot_C5DIA7 | 73.9778 prot_pool -> prot_C5DIA7 | cytoplasm | - | C5DIA7_LACTC | -
draw_prot_C5DIB0 | 43.8958 prot_pool -> prot_C5DIB0 | cytoplasm | - | C5DIB0_LACTC | -
draw_prot_C5DID4 | 59.478 prot_pool -> prot_C5DID4 | cytoplasm | - | C5DID4_LACTC | -
draw_prot_C5DIE6 | 39.4374 prot_pool -> prot_C5DIE6 | cytoplasm | - | C5DIE6_LACTC | -
draw_prot_C5DIF2 | 14.984 prot_pool -> prot_C5DIF2 | cytoplasm | - | C5DIF2_LACTC | -
draw_prot_C5DIF8 | 38.3045 prot_pool -> prot_C5DIF8 | cytoplasm | - | C5DIF8_LACTC | -
draw_prot_C5DIH8 | 31.983 prot_pool -> prot_C5DIH8 | cytoplasm | - | C5DIH8_LACTC | -
draw_prot_C5DII0 | 61.2143 prot_pool -> prot_C5DII0 | cytoplasm | - | C5DII0_LACTC | -
draw_prot_C5DII2 | 25.7033 prot_pool -> prot_C5DII2 | cytoplasm | - | C5DII2_LACTC | -
draw_prot_C5DIK3 | 53.2038 prot_pool -> prot_C5DIK3 | cytoplasm | - | C5DIK3_LACTC | -
draw_prot_C5DIL0 | 52.0981 prot_pool -> prot_C5DIL0 | cytoplasm | - | C5DIL0_LACTC | -
draw_prot_C5DIL6 | 34.0138 prot_pool -> prot_C5DIL6 | cytoplasm | - | C5DIL6_LACTC | -
draw_prot_C5DIP2 | 45.7807 prot_pool -> prot_C5DIP2 | cytoplasm | - | C5DIP2_LACTC | -
draw_prot_C5DIP3 | 63.9699 prot_pool -> prot_C5DIP3 | cytoplasm | - | C5DIP3_LACTC | -
draw_prot_C5DIS2 | 54.2407 prot_pool -> prot_C5DIS2 | cytoplasm | - | C5DIS2_LACTC | -
draw_prot_C5DIS3 | 70.376 prot_pool -> prot_C5DIS3 | cytoplasm | - | C5DIS3_LACTC | -
draw_prot_C5DIT4 | 170.423 prot_pool -> prot_C5DIT4 | cytoplasm | - | C5DIT4_LACTC | -
draw_prot_C5DIU4 | 29.9831 prot_pool -> prot_C5DIU4 | cytoplasm | - | C5DIU4_LACTC | -
draw_prot_C5DIV4 | 178.895 prot_pool -> prot_C5DIV4 | cytoplasm | - | C5DIV4_LACTC | -
draw_prot_C5DIY6 | 51.0451 prot_pool -> prot_C5DIY6 | cytoplasm | - | C5DIY6_LACTC | -
draw_prot_C5DJ34 | 47.6843 prot_pool -> prot_C5DJ34 | cytoplasm | - | C5DJ34_LACTC | -
draw_prot_C5DJ61 | 58.1022 prot_pool -> prot_C5DJ61 | cytoplasm | - | C5DJ61_LACTC | -
draw_prot_C5DJD4 | 62.5894 prot_pool -> prot_C5DJD4 | cytoplasm | - | C5DJD4_LACTC | -
draw_prot_C5DJD9 | 11.0458 prot_pool -> prot_C5DJD9 | cytoplasm | - | C5DJD9_LACTC | -
draw_prot_C5DJE0 | 55.5275 prot_pool -> prot_C5DJE0 | cytoplasm | - | C5DJE0_LACTC | -
3-hexaprenyl-4,5-dihydroxybenzoate hydroxylase (No2) | pmet_r_0043 + 1.3643e-05 prot_C5DJE0 -> 3-hexaprenyl-4,5-dihydroxybenzoic acid | cytoplasm | - | C5DJE0_LACTC | -
draw_prot_C5DJE5 | 26.0465 prot_pool -> prot_C5DJE5 | cytoplasm | - | C5DJE5_LACTC | -
draw_prot_C5DJH9 | 36.8716 prot_pool -> prot_C5DJH9 | cytoplasm | - | C5DJH9_LACTC | -
draw_prot_C5DJM3 | 33.0391 prot_pool -> prot_C5DJM3 | cytoplasm | - | C5DJM3_LACTC | -
draw_prot_C5DJM4 | 41.1211 prot_pool -> prot_C5DJM4 | cytoplasm | - | C5DJM4_LACTC | -
draw_prot_C5DJM6 | 64.5138 prot_pool -> prot_C5DJM6 | cytoplasm | - | C5DJM6_LACTC | -
draw_prot_C5DJP9 | 95.2254 prot_pool -> prot_C5DJP9 | cytoplasm | - | C5DJP9_LACTC | -
draw_prot_C5DJQ4 | 30.2687 prot_pool -> prot_C5DJQ4 | cytoplasm | - | C5DJQ4_LACTC | -
draw_prot_C5DJQ5 | 54.5307 prot_pool -> prot_C5DJQ5 | cytoplasm | - | C5DJQ5_LACTC | -
draw_prot_C5DJU5 | 36.7211 prot_pool -> prot_C5DJU5 | cytoplasm | - | C5DJU5_LACTC | -
draw_prot_C5DJW7 | 18.0397 prot_pool -> prot_C5DJW7 | cytoplasm | - | C5DJW7_LACTC | -
draw_prot_C5DJY4 | 35.0496 prot_pool -> prot_C5DJY4 | cytoplasm | - | C5DJY4_LACTC | -
draw_prot_C5DK02 | 46.9383 prot_pool -> prot_C5DK02 | cytoplasm | - | C5DK02_LACTC | -
draw_prot_C5DK04 | 14.7117 prot_pool -> prot_C5DK04 | cytoplasm | - | C5DK04_LACTC | -
draw_prot_C5DK16 | 15.2884 prot_pool -> prot_C5DK16 | cytoplasm | - | C5DK16_LACTC | -
draw_prot_C5DK21 | 55.3496 prot_pool -> prot_C5DK21 | cytoplasm | - | C5DK21_LACTC | -
ATP:D-glucose 6-phosphotransferase (No1) | ATP + D-glucose + 4.9781e-06 prot_C5DK21 -> ADP + D-glucose 6-phosphate | cytoplasm | - | C5DK21_LACTC | -
myo-inositol-1-phosphate synthase | D-glucose 6-phosphate -> 1D-myo-inositol 1-phosphate | cytoplasm | 5.5.1.4 | C5DCK4_LACTC | -
1D-myo-inositol 1-phosphate transport (reversible) | 1D-myo-inositol 1-phosphate [cytoplasm] -> 1D-myo-inositol 1-phosphate [endoplasmic reticulum] | several | - | - | -
1D-myo-inositol 1-phosphate transport | 1D-myo-inositol 1-phosphate [endoplasmic reticulum] -> 1D-myo-inositol 1-phosphate [cytoplasm] | several | - | - | -
D-glucose 6-phosphate transport (reversible) | D-glucose 6-phosphate [cytoplasm] -> D-glucose 6-phosphate [extracellular] | several | - | - | -
D-glucose 6-phosphate transport | D-glucose 6-phosphate [extracellular] -> D-glucose 6-phosphate [cytoplasm] | several | - | - | -
draw_prot_C5DK27 | 15.4969 prot_pool -> prot_C5DK27 | cytoplasm | - | C5DK27_LACTC | -
draw_prot_C5DK34 | 88.4808 prot_pool -> prot_C5DK34 | cytoplasm | - | C5DK34_LACTC | -
draw_prot_C5DK50 | 42.1725 prot_pool -> prot_C5DK50 | cytoplasm | - | C5DK50_LACTC | -
draw_prot_C5DK62 | 141.051 prot_pool -> prot_C5DK62 | cytoplasm | - | C5DK62_LACTC | -
draw_prot_C5DK97 | 56.8338 prot_pool -> prot_C5DK97 | cytoplasm | - | C5DK97_LACTC | -
draw_prot_C5DKC8 | 85.6743 prot_pool -> prot_C5DKC8 | cytoplasm | - | C5DKC8_LACTC | -
draw_prot_C5DKD2 | 35.6368 prot_pool -> prot_C5DKD2 | cytoplasm | - | C5DKD2_LACTC | -
draw_prot_C5DKD4 | 39.3687 prot_pool -> prot_C5DKD4 | cytoplasm | - | C5DKD4_LACTC | -
draw_prot_C5DKF4 | 35.5034 prot_pool -> prot_C5DKF4 | cytoplasm | - | C5DKF4_LACTC | -
draw_prot_C5DKG6 | 79.5987 prot_pool -> prot_C5DKG6 | cytoplasm | - | C5DKG6_LACTC | -
draw_prot_C5DKJ3 | 39.0853 prot_pool -> prot_C5DKJ3 | cytoplasm | - | C5DKJ3_LACTC | -
draw_prot_C5DKN4 | 25.4545 prot_pool -> prot_C5DKN4 | cytoplasm | - | C5DKN4_LACTC | -
draw_prot_C5DKQ4 | 47.4244 prot_pool -> prot_C5DKQ4 | cytoplasm | - | C5DKQ4_LACTC | -
draw_prot_C5DKR2 | 35.043 prot_pool -> prot_C5DKR2 | cytoplasm | - | C5DKR2_LACTC | -
draw_prot_C5DKV3 | 41.1358 prot_pool -> prot_C5DKV3 | cytoplasm | - | C5DKV3_LACTC | -
draw_prot_C5DKW4 | 51.7915 prot_pool -> prot_C5DKW4 | cytoplasm | - | C5DKW4_LACTC | -
draw_prot_C5DKX0 | 38.0055 prot_pool -> prot_C5DKX0 | cytoplasm | - | COQ4_LACTC | -
draw_prot_C5DKX4 | 36.3294 prot_pool -> prot_C5DKX4 | cytoplasm | - | C5DKX4_LACTC | -
draw_prot_C5DKY0 | 99.0197 prot_pool -> prot_C5DKY0 | cytoplasm | - | C5DKY0_LACTC | -
draw_prot_C5DKY5 | 43.7659 prot_pool -> prot_C5DKY5 | cytoplasm | - | C5DKY5_LACTC | -
draw_prot_C5DKZ0 | 16.2207 prot_pool -> prot_C5DKZ0 | cytoplasm | - | C5DKZ0_LACTC | -
draw_prot_C5DL04 | 18.1739 prot_pool -> prot_C5DL04 | cytoplasm | - | C5DL04_LACTC | -
draw_prot_C5DL11 | 37.8057 prot_pool -> prot_C5DL11 | cytoplasm | - | C5DL11_LACTC | -
draw_prot_C5DL16 | 40.7369 prot_pool -> prot_C5DL16 | cytoplasm | - | C5DL16_LACTC | -
draw_prot_C5DL32 | 69.7174 prot_pool -> prot_C5DL32 | cytoplasm | - | C5DL32_LACTC | -
draw_prot_C5DL47 | 182.518 prot_pool -> prot_C5DL47 | cytoplasm | - | C5DL47_LACTC | -
Probable phospholipid-transporting ATPase DNF3 (EC 3.6.3.1) (Aminophospholipid translocase) (APT) (Phospholipid translocase) (PLT) (No1) | H2O [endoplasmic reticulum membrane] + ATP [endoplasmic reticulum membrane] + phospholipid [endoplasmic reticulum membrane] + 7.8468e-07 prot_C5DL47 [cytoplasm] -> H+ [endoplasmic reticulum membrane] + phosphate [endoplasmic reticulum membrane] + phospholipid [Golgi membrane] + ADP [endoplasmic reticulum membrane] | several | - | C5DL47_LACTC | -
draw_prot_C5DL53 | 39.1232 prot_pool -> prot_C5DL53 | cytoplasm | - | GET3_LACTC | -
draw_prot_C5DL64 | 54.8504 prot_pool -> prot_C5DL64 | cytoplasm | - | C5DL64_LACTC | -
draw_prot_C5DLB2 | 57.4918 prot_pool -> prot_C5DLB2 | cytoplasm | - | C5DLB2_LACTC | -
draw_prot_C5DLC4 | 73.8723 prot_pool -> prot_C5DLC4 | cytoplasm | - | C5DLC4_LACTC | -
draw_prot_C5DLD8 | 63.0585 prot_pool -> prot_C5DLD8 | cytoplasm | - | C5DLD8_LACTC | -
draw_prot_C5DLE6 | 20.4496 prot_pool -> prot_C5DLE6 | cytoplasm | - | C5DLE6_LACTC | -
draw_prot_C5DLG0 | 53.8169 prot_pool -> prot_C5DLG0 | cytoplasm | - | C5DLG0_LACTC | -
draw_prot_C5DLG6 | 39.9189 prot_pool -> prot_C5DLG6 | cytoplasm | - | C5DLG6_LACTC | -
draw_prot_C5DLH7 | 32.1002 prot_pool -> prot_C5DLH7 | cytoplasm | - | C5DLH7_LACTC | -
draw_prot_C5DLJ4 | 49.0099 prot_pool -> prot_C5DLJ4 | cytoplasm | - | C5DLJ4_LACTC | -
draw_prot_C5DLM8 | 29.7232 prot_pool -> prot_C5DLM8 | cytoplasm | - | C5DLM8_LACTC | -
draw_prot_C5DLN0 | 55.228 prot_pool -> prot_C5DLN0 | cytoplasm | - | C5DLN0_LACTC | -
draw_prot_C5DLN2 | 104.734 prot_pool -> prot_C5DLN2 | cytoplasm | - | C5DLN2_LACTC | -
draw_prot_C5DLP8 | 34.4224 prot_pool -> prot_C5DLP8 | cytoplasm | - | C5DLP8_LACTC | -
draw_prot_C5DLP9 | 35.4099 prot_pool -> prot_C5DLP9 | cytoplasm | - | C5DLP9_LACTC | -
draw_prot_C5DLQ7 | 58.5624 prot_pool -> prot_C5DLQ7 | cytoplasm | - | C5DLQ7_LACTC | -
draw_prot_C5DLR5 | 37.5375 prot_pool -> prot_C5DLR5 | cytoplasm | - | C5DLR5_LACTC | -
draw_prot_C5DLS3 | 49.1659 prot_pool -> prot_C5DLS3 | cytoplasm | - | C5DLS3_LACTC | -
draw_prot_C5DLV3 | 43.4393 prot_pool -> prot_C5DLV3 | cytoplasm | - | C5DLV3_LACTC | -
draw_prot_C5DLX4 | 16.9926 prot_pool -> prot_C5DLX4 | cytoplasm | - | C5DLX4_LACTC | -
draw_prot_C5DLY1 | 66.1578 prot_pool -> prot_C5DLY1 | cytoplasm | - | C5DLY1_LACTC | -
draw_prot_C5DLZ4 | 76.6672 prot_pool -> prot_C5DLZ4 | cytoplasm | - | C5DLZ4_LACTC | -
Triphosphate phosphohydrolase (No2) | 1.8057e-09 prot_C5DLZ4 + pmet_r_4403 -> diphosphate + phosphate | cytoplasm | - | C5DLZ4_LACTC | -
draw_prot_C5DM14 | 61.4401 prot_pool -> prot_C5DM14 | cytoplasm | - | C5DM14_LACTC | -
draw_prot_C5DM16 | 25.2149 prot_pool -> prot_C5DM16 | cytoplasm | - | C5DM16_LACTC | -
superoxide:superoxide oxidoreductase (No1) | 2 H+ [mitochondrion] + 2 superoxide [mitochondrion] + 2.7778e-09 prot_C5DM16 [cytoplasm] -> hydrogen peroxide [mitochondrion] + oxygen [mitochondrion] | several | - | C5DM16_LACTC | -
superoxide:superoxide oxidoreductase (reversible) (No1) | hydrogen peroxide [mitochondrion] + oxygen [mitochondrion] + 2.7778e-09 prot_C5DM16 [cytoplasm] -> 2 H+ [mitochondrion] + 2 superoxide [mitochondrion] | several | - | C5DM16_LACTC | -
draw_prot_C5DM38 | 56.2024 prot_pool -> prot_C5DM38 | cytoplasm | - | C5DM38_LACTC | -
draw_prot_C5DM53 | 21.9611 prot_pool -> prot_C5DM53 | cytoplasm | - | C5DM53_LACTC | -
draw_prot_C5DM60 | 63.6434 prot_pool -> prot_C5DM60 | cytoplasm | - | C5DM60_LACTC | -
draw_prot_C5DM74 | 32.3031 prot_pool -> prot_C5DM74 | cytoplasm | - | C5DM74_LACTC | -
draw_prot_C5DM76 | 76.6623 prot_pool -> prot_C5DM76 | cytoplasm | - | C5DM76_LACTC | -
draw_prot_C5DM87 | 17.6927 prot_pool -> prot_C5DM87 | cytoplasm | - | C5DM87_LACTC | -
draw_prot_C5DMB1 | 27.4369 prot_pool -> prot_C5DMB1 | cytoplasm | - | C5DMB1_LACTC | -
draw_prot_C5DMB3 | 32.523 prot_pool -> prot_C5DMB3 | cytoplasm | - | C5DMB3_LACTC | -
draw_prot_C5DMB5 | 69.5155 prot_pool -> prot_C5DMB5 | cytoplasm | - | C5DMB5_LACTC | -
draw_prot_C5DMG4 | 33.8723 prot_pool -> prot_C5DMG4 | cytoplasm | - | C5DMG4_LACTC | -
draw_prot_C5DMH5 | 50.0298 prot_pool -> prot_C5DMH5 | cytoplasm | - | C5DMH5_LACTC | -
draw_prot_C5DMI7 | 114.545 prot_pool -> prot_C5DMI7 | cytoplasm | - | C5DMI7_LACTC | -
draw_prot_C5DMJ8 | 192.883 prot_pool -> prot_C5DMJ8 | cytoplasm | - | C5DMJ8_LACTC | -
draw_prot_C5DMM5 | 23.8317 prot_pool -> prot_C5DMM5 | cytoplasm | - | C5DMM5_LACTC | -
bicarbonate formation (No1) | CO2 + H2O + 1.382e-10 prot_C5DMM5 -> bicarbonate + H+ | cytoplasm | - | C5DMM5_LACTC | -
draw_prot_C5DMN1 | 18.3975 prot_pool -> prot_C5DMN1 | cytoplasm | - | C5DMN1_LACTC | -
draw_prot_C5DMS2 | 74.6617 prot_pool -> prot_C5DMS2 | cytoplasm | - | C5DMS2_LACTC | -
draw_prot_C5DMU1 | 53.1946 prot_pool -> prot_C5DMU1 | cytoplasm | - | C5DMU1_LACTC | -
draw_prot_C5DMW4 | 47.9368 prot_pool -> prot_C5DMW4 | cytoplasm | - | C5DMW4_LACTC | -
draw_prot_C5DN02 | 172.762 prot_pool -> prot_C5DN02 | cytoplasm | - | ARO1_LACTC | -
draw_prot_C5DN45 | 45.4275 prot_pool -> prot_C5DN45 | cytoplasm | - | C5DN45_LACTC | -
draw_prot_C5DN52 | 26.9881 prot_pool -> prot_C5DN52 | cytoplasm | - | C5DN52_LACTC | -
draw_prot_C5DN59 | 176.809 prot_pool -> prot_C5DN59 | cytoplasm | - | C5DN59_LACTC | -
draw_prot_C5DN66 | 27.1094 prot_pool -> prot_C5DN66 | cytoplasm | - | C5DN66_LACTC | -
draw_prot_C5DN78 | 12.697 prot_pool -> prot_C5DN78 | cytoplasm | - | C5DN78_LACTC | -
draw_prot_C5DN86 | 42.8202 prot_pool -> prot_C5DN86 | cytoplasm | - | C5DN86_LACTC | -
draw_prot_C5DN91 | 29.8343 prot_pool -> prot_C5DN91 | cytoplasm | - | C5DN91_LACTC | -
draw_prot_C5DNA4 | 43.1749 prot_pool -> prot_C5DNA4 | cytoplasm | - | C5DNA4_LACTC | -
draw_prot_C5DNA5 | 70.3015 prot_pool -> prot_C5DNA5 | cytoplasm | - | C5DNA5_LACTC | -
draw_prot_C5DNB7 | 37.0688 prot_pool -> prot_C5DNB7 | cytoplasm | - | C5DNB7_LACTC | -
draw_prot_C5DNB9 | 35.403 prot_pool -> prot_C5DNB9 | cytoplasm | - | C5DNB9_LACTC | -
draw_prot_C5DND0 | 7.4464 prot_pool -> prot_C5DND0 | cytoplasm | - | C5DND0_LACTC | -
draw_prot_C5DNE9 | 31.6338 prot_pool -> prot_C5DNE9 | cytoplasm | - | C5DNE9_LACTC | -
draw_prot_C5DNF1 | 89.3489 prot_pool -> prot_C5DNF1 | cytoplasm | - | C5DNF1_LACTC | -
draw_prot_C5DNF9 | 23.5095 prot_pool -> prot_C5DNF9 | cytoplasm | - | C5DNF9_LACTC | -
draw_prot_C5DNH7 | 44.0049 prot_pool -> prot_C5DNH7 | cytoplasm | - | C5DNH7_LACTC | -
draw_prot_C5DNH8 | 103.238 prot_pool -> prot_C5DNH8 | cytoplasm | - | C5DNH8_LACTC | -
Calcium-transporting ATPase 2 (EC 3.6.3.8) (Golgi Ca(2+)-ATPase) (No1) | H2O [Golgi] + Ca(2+) [cytoplasm] + ATP [Golgi] + 7.8468e-07 prot_C5DNH8 [cytoplasm] -> H+ [Golgi] + phosphate [Golgi] + Ca(2+) [Golgi] + ADP [Golgi] | several | - | C5DNH8_LACTC | -
draw_prot_C5DNI3 | 44.3457 prot_pool -> prot_C5DNI3 | cytoplasm | - | C5DNI3_LACTC | -
draw_prot_C5DNI7 | 36.6903 prot_pool -> prot_C5DNI7 | cytoplasm | - | C5DNI7_LACTC | -
draw_prot_C5DNK3 | 217.032 prot_pool -> prot_C5DNK3 | cytoplasm | - | C5DNK3_LACTC | -
draw_prot_C5DNN1 | 87.1589 prot_pool -> prot_C5DNN1 | cytoplasm | - | C5DNN1_LACTC | -
draw_prot_C5DNN2 | 52.111 prot_pool -> prot_C5DNN2 | cytoplasm | - | C5DNN2_LACTC | -
draw_prot_C5DNR1 | 29.1826 prot_pool -> prot_C5DNR1 | cytoplasm | - | C5DNR1_LACTC | -
draw_prot_C5DNS9 | 35.0436 prot_pool -> prot_C5DNS9 | cytoplasm | - | C5DNS9_LACTC | -
draw_prot_C5E1X3 | 58.0763 prot_pool -> prot_C5E1X3 | cytoplasm | - | C5E1X3_LACTC | -
draw_prot_C5E1Z5 | 45.3152 prot_pool -> prot_C5E1Z5 | cytoplasm | - | C5E1Z5_LACTC | -